Urate degradation in Linderina pennispora

Class: Purine metabolism. Proteins placed by automatic annotation (unreviewed entries).

Sub-pathway: (S)-allantoin from urate
Step 1 of 3: factor independent urate hydroxylase (EC 1.7.3.3). Genes: DL89DRAFT_267544 (A0A1Y1W9V0), DL89DRAFT_243553 (A0A1Y1WN21)
  urate + O2 + H2O = 5-hydroxyisourate + H2O2 [RHEA:21368]
